Pyridoxine 5'-phosphate biosynthesis in Duncaniella dubosii

Class: Cofactor biosynthesis. Proteins placed by automatic annotation (unreviewed entries).

Sub-pathway: pyridoxine 5'-phosphate from D-erythrose 4-phosphate
Step 3 of 5: phosphoserine transaminase (EC 2.6.1.52). Genes: serC (E7747_03890, A0A4P7W0X6)
  4-(phosphooxy)-L-threonine + 2-oxoglutarate = (R)-3-hydroxy-2-oxo-4-phosphooxybutanoate + L-glutamate [RHEA:16573]
  O-phospho-L-serine + 2-oxoglutarate = 3-phosphooxypyruvate + L-glutamate [RHEA:14329]
Step 5 of 5: pyridoxine 5'-phosphate synthase (EC 2.6.99.2). Genes: pdxJ (E7747_02830, A0A4P7W1M7)
  3-amino-2-oxopropyl phosphate + 1-deoxy-D-xylulose 5-phosphate = pyridoxine 5'-phosphate + phosphate + 2 H2O + H(+) [RHEA:15265]
